Organism: Gillisella terrae. Proteins placed by automatic annotation (unreviewed entries).

Member: thymidylate synthase (EC 2.1.1.45). Genes: thyA (E6C51_02270, A0A4S4A5W8)
  dUMP + (6R)-5,10-methylene-5,6,7,8-tetrahydrofolate = 7,8-dihydrofolate + dTMP [RHEA:12104]

Pathway: dTTP biosynthesis (pyrimidine metabolism) in Gillisella terrae.
